L-kynurenine degradation in Streptomyces lavendulae subsp. lavendulae

Class: Amino-acid degradation. Proteins placed by automatic annotation (unreviewed entries).

Sub-pathway: L-alanine and anthranilate from L-kynurenine
Step 1 of 1: kynureninase (EC 3.7.1.3). Genes: kynU (SLAV_20365, A0A2K8PGM4)
  3-hydroxy-L-kynurenine + H2O = 3-hydroxyanthranilate + L-alanine + H(+) [RHEA:25143]
  L-kynurenine + H2O = anthranilate + L-alanine + H(+) [RHEA:16813]
